CTP biosynthesis via de novo pathway in Isoptericola dokdonensis DS-3

Class: Pyrimidine metabolism. Proteins placed by automatic annotation (unreviewed entries).

Sub-pathway: UDP from UMP (UMPK route)
Step 1 of 1: UMP kinase (EC 2.7.4.22). Genes: pyrH (I598_1063, A0A168EY61)
  UMP + ATP = UDP + ADP [RHEA:24400]

Sub-pathway: CTP from UDP
Step 2 of 2: CTP synthase (glutamine hydrolyzing) (EC 6.3.4.2). Genes: pyrG (I598_0902, A0A168EU12)
  UTP + L-glutamine + ATP + H2O = CTP + L-glutamate + ADP + phosphate + 2 H(+) [RHEA:26426]
  L-glutamine + H2O = L-glutamate + NH4(+) [RHEA:15889]
  UTP + NH4(+) + ATP = CTP + ADP + phosphate + 2 H(+) [RHEA:16597]
